Adenosylcobalamin biosynthesis in Alteromonas mediterranea DE

Class: Cofactor biosynthesis. Proteins placed by automatic annotation (unreviewed entries).

Sub-pathway: adenosylcobalamin from cob(II)yrinate a,c-diamide
Step 2 of 7: corrinoid adenosyltransferase (EC 2.5.1.17). Genes: MADE_1008310 (F2G9C3)
  2 cob(II)alamin + reduced [electron-transfer flavoprotein] + 2 ATP = 2 adenosylcob(III)alamin + 2 triphosphate + oxidized [electron-transfer flavoprotein] + 3 H(+) [RHEA:28671]
  2 cob(II)yrinate a,c diamide + reduced [electron-transfer flavoprotein] + 2 ATP = 2 adenosylcob(III)yrinate a,c-diamide + 2 triphosphate + oxidized [electron-transfer flavoprotein] + 3 H(+) [RHEA:11528]

Sub-pathway: precorrin-2 from uroporphyrinogen III
Step 1 of 1: uroporphyrinogen-III C-methyltransferase (EC 2.1.1.107); precorrin-2 dehydrogenase (EC 1.3.1.76); sirohydrochlorin ferrochelatase (EC 4.99.1.4). Genes: cysG (MADE_1003520, F2G940)
  uroporphyrinogen III + 2 S-adenosyl-L-methionine = precorrin-2 + 2 S-adenosyl-L-homocysteine + H(+) [RHEA:32459]
  precorrin-2 + NAD(+) = sirohydrochlorin + NADH + 2 H(+) [RHEA:15613]
  siroheme + 2 H(+) = sirohydrochlorin + Fe(2+) [RHEA:24360]

Not placed at a step:
Other members. Genes: MADE_1015810 (F2G2J1)
